Oxidative phosphorylation in Thiocapsa roseopersicina

Class: Energy metabolism. Proteins placed by automatic annotation (unreviewed entries).

Member: cytochrome-c oxidase (EC 7.1.1.9). Genes: SAMN05421783_10146 (A0A1H2Q0S2)
  4 Fe(II)-[cytochrome c] + O2 + 8 H(+)(in) = 4 Fe(III)-[cytochrome c] + 2 H2O + 4 H(+)(out) [RHEA:11436]
Other members. Genes: SAMN05421783_10149 (A0A1H2Q0X1), SAMN05421783_13334 (A0A1H3CEM1)
